Organism: Vagococcus penaei. Proteins placed by automatic annotation (unreviewed entries).

Sub-pathway: NH(3) and pyruvate from L-alanine
Step 1 of 1: alanine dehydrogenase (EC 1.4.1.1). Genes: BW732_02070 (A0A1Q2D464)
  L-alanine + NAD(+) + H2O = pyruvate + NH4(+) + NADH + H(+) [RHEA:18405]

Pathway: L-alanine degradation via dehydrogenase pathway (amino-acid degradation) in Vagococcus penaei.
